Fatty acid beta-oxidation in Gluconacetobacter asukensis

Class: Lipid metabolism. Proteins placed by automatic annotation (unreviewed entries).

Member: 3-hydroxyacyl-CoA dehydrogenase (EC 1.1.1.35). Genes: HLH35_15725 (A0A7W4P337)
  a (3S)-3-hydroxyacyl-CoA + NAD(+) = a 3-oxoacyl-CoA + NADH + H(+) [RHEA:22432]
